LPS core biosynthesis in Neoroseomonas alkaliterrae

Class: Bacterial outer membrane biogenesis. Proteins placed by automatic annotation (unreviewed entries).

Member: lipid IVA 3-deoxy-D-manno-octulosonic acid transferase (EC 2.4.99.12). Genes: FHS88_000628 (A0A840XJ61)
  lipid IVA (E. coli) + CMP-3-deoxy-beta-D-manno-octulosonate = alpha-Kdo-(2->6)-lipid IVA (E. coli) + CMP + H(+) [RHEA:28066]
